Pathway: Mannose type O-glycan biosynthesis - Streptomyces nigrescens
KEGG pathway snig00515
Organism: Streptomyces nigrescens (Prokaryotes > Bacteria > Actinomycetota > Streptomyces)
Derived from the reference map by orthology, which does not show that the pathway is active here.
Class: Metabolism > Glycan biosynthesis and metabolism

Biosynthesis of mammalian O-mannosyl glycans is initiated by the transfer of mannose from mannose-P-Dol to serine or threonine residue, followed by extensions with N-acetylglucosamine (GlcNAc) and galactose (Gal) to generate core M1, M2 and M3 glycans. Core M1 and M2 glycans can then be further attached by fucose residues, sialic acid terminals and sulfatded glucuroinc acid terminals. Core M3 glycan is involved in the synthesis of alpha-dystroglycan, a heavily glycosylated protein found in muscle and brain tissues. Core M3 glycan contains a tandem repeat of ribitol 5-phosphate (Rbo5P) and -alpha3-GlcA-beta3-Xyl- repeating structures. Defects of genes encoding core glycans and modified core M3 glycans are associated with various congenital diseases, such as muscular dystrophies caused by reduced O-mannosylation of alpha-dystroglycan in skeletal muscles.

## Reactions
  Dolichyl phosphate D-mannose + [Protein]-L-serine => (Man)1 (Ser/Thr)1. Dolichyl phosphate D-mannose + [Protein]-L-serine <=> Dolichyl phosphate + G13027 (R07620, EC 2.4.1.109). Catalysed by dolichyl-phosphate-mannose-protein mannosyltransferase: HEK616_02000.
